Organism: Arabidopsis thaliana
Source: MapMan bin assignment (MapMan store resource 532)

Component IMP1 (3):
- AT1G23465 (Peptidase S24/S26A/S26B/S26C family protein)
- AT1G29960 (Peptidase S24/S26A/S26B/S26C family protein)
- AT1G53530 (Peptidase S24/S26A/S26B/S26C family protein)

Component IMP2 (1):
AT3G08980

MapMan bin: Protein modification > targeting peptide maturation > mitochondrion > IMP inner mitochondrial membrane signal peptidase heterodimer
Identifier: 18.11.2.1
Parent bin: Protein modification > targeting peptide maturation > mitochondrion
Child terms with annotated genes: Protein modification > targeting peptide maturation > mitochondrion > IMP inner mitochondrial membrane signal peptidase heterodimer > component IMP1 (3); Protein modification > targeting peptide maturation > mitochondrion > IMP inner mitochondrial membrane signal peptidase heterodimer > component IMP2 (1)
